Polypeptide chain elongation in Rhabdonatronobacter sediminivivens

Class: Protein biosynthesis. Proteins placed by automatic annotation (unreviewed entries).

Other members. Genes: efp (HUK65_02755, A0A7Z0HXJ0)
